L-histidine biosynthesis in Saccharomonospora amisosensis

Class: Amino-acid biosynthesis. Proteins placed by automatic annotation (unreviewed entries).

Sub-pathway: L-histidine from 5-phospho-alpha-D-ribose 1-diphosphate
Step 1 of 9: ATP phosphoribosyltransferase (EC 2.4.2.17). Genes: hisG (FHU38_002552, A0A7X5UR26)
  1-(5-phospho-beta-D-ribosyl)-ATP + diphosphate = 5-phospho-alpha-D-ribose 1-diphosphate + ATP [RHEA:18473]
Step 2 of 9: phosphoribosyl-ATP diphosphatase (EC 3.6.1.31). Genes: hisE (FHU38_002553, A0A7X5UR51)
  1-(5-phospho-beta-D-ribosyl)-ATP + H2O = 1-(5-phospho-beta-D-ribosyl)-5'-AMP + diphosphate + H(+) [RHEA:22828]
Step 3 of 9: phosphoribosyl-AMP cyclohydrolase (EC 3.5.4.19); phosphoribosyl-ATP diphosphatase (EC 3.6.1.31). Genes: hisI (FHU38_001492, A0A7X5UN92)
  1-(5-phospho-beta-D-ribosyl)-5'-AMP + H2O = 1-(5-phospho-beta-D-ribosyl)-5-[(5-phospho-beta-D-ribosylamino)methylideneamino]imidazole-4-carboxamide [RHEA:20049]
  1-(5-phospho-beta-D-ribosyl)-ATP + H2O = 1-(5-phospho-beta-D-ribosyl)-5'-AMP + diphosphate + H(+) [RHEA:22828]
Step 4 of 9: 1-(5-phosphoribosyl)-5-[(5-phosphoribosylamino)methylideneamino]imidazole-4-carboxamide isomerase (EC 5.3.1.16). Genes: hisA (FHU38_001488, A0A7X5UNZ4)
  1-(5-phospho-beta-D-ribosyl)-5-[(5-phospho-beta-D-ribosylamino)methylideneamino]imidazole-4-carboxamide = 5-[(5-phospho-1-deoxy-D-ribulos-1-ylimino)methylamino]-1-(5-phospho-beta-D-ribosyl)imidazole-4-carboxamide [RHEA:15469]
Step 5 of 9: imidazole glycerol-phosphate synthase (EC 4.3.2.10). Genes: hisF (FHU38_001491, A0A7X5UNA6)
  5-[(5-phospho-1-deoxy-D-ribulos-1-ylimino)methylamino]-1-(5-phospho-beta-D-ribosyl)imidazole-4-carboxamide + L-glutamine = D-erythro-1-(imidazol-4-yl)glycerol 3-phosphate + 5-amino-1-(5-phospho-beta-D-ribosyl)imidazole-4-carboxamide + L-glutamate + H(+) [RHEA:24793]
Step 5 of 9: imidazole glycerol-phosphate synthase (EC 4.3.2.10); glutaminase (EC 3.5.1.2). Genes: hisH (FHU38_001487, A0A7X5UP02)
  5-[(5-phospho-1-deoxy-D-ribulos-1-ylimino)methylamino]-1-(5-phospho-beta-D-ribosyl)imidazole-4-carboxamide + L-glutamine = D-erythro-1-(imidazol-4-yl)glycerol 3-phosphate + 5-amino-1-(5-phospho-beta-D-ribosyl)imidazole-4-carboxamide + L-glutamate + H(+) [RHEA:24793]
  L-glutamine + H2O = L-glutamate + NH4(+) [RHEA:15889]
Step 6 of 9: imidazoleglycerol-phosphate dehydratase (EC 4.2.1.19). Genes: hisB (FHU38_003786, A0A7X5USK8)
  D-erythro-1-(imidazol-4-yl)glycerol 3-phosphate = 3-(imidazol-4-yl)-2-oxopropyl phosphate + H2O [RHEA:11040]
Step 7 of 9: histidinol-phosphate transaminase (EC 2.6.1.9). Genes: hisC (FHU38_003787, A0A7X5USM2)
  L-histidinol phosphate + 2-oxoglutarate = 3-(imidazol-4-yl)-2-oxopropyl phosphate + L-glutamate [RHEA:23744]
Step 8 of 9: histidinol-phosphatase (EC 3.1.3.15); inositol-phosphate phosphatase (EC 3.1.3.25). Genes: FHU38_004369 (A0A7X5UTV4)
  L-histidinol phosphate + H2O = L-histidinol + phosphate [RHEA:14465]
  a myo-inositol phosphate + H2O = myo-inositol + phosphate [RHEA:24056]
Step 9 of 9: histidinol dehydrogenase (EC 1.1.1.23). Genes: hisD (FHU38_003788, A0A7X5USJ4)
  L-histidinol + 2 NAD(+) + H2O = L-histidine + 2 NADH + 3 H(+) [RHEA:20641]
